One subsystem of AGORA2 Bacteroides uniformis ERR1022360, a genome-scale metabolic model of Bacteroides uniformis ERR1022360, version 2.01: 8 reactions and 12 genes.

1. Alanine dehydrogenase (EC 1.4.1.1)
   L-alanine + H2O + NAD+ <=> H+ + NADH + Ammonium + Pyruvate  (cytosol)
   Genes: ERR1022360.contigs.RAST.CDS.2867
   MetaNetX MNXR81648

2. Alanine Racemase, EC 5.1.1.1
   L-alanine <=> D-alanine  (cytosol)
   Genes: ERR1022360.contigs.RAST.CDS.1866
   Rhea 20252; KEGG R00401; MetaNetX MNXR95693

3. D-alanine--D-alanine ligase (EC 6.3.2.4)
   2 D-alanine + ATP => ADP + D-Alanyl-D-alanine + H+ + phosphate  (cytosol)
   MetaNetX MNXR614

4. Argininosuccinate Synthase, EC 6.3.4.5
   L-aspartate + ATP + L-citrulline => AMP + N(omega)-(L-Arginino)succinate + H+ + Diphosphate  (cytosol)
   Genes: ERR1022360.contigs.RAST.CDS.2213
   Rhea 10935; KEGG R01954; MetaNetX MNXR95949

5. Argininosuccinate Lyase, EC 4.3.2.1
   N(omega)-(L-Arginino)succinate <=> L-arginine + Fumarate  (cytosol)
   Genes: ERR1022360.contigs.RAST.CDS.2205
   Rhea 24023; KEGG R01086; MetaNetX MNXR95948

6. Asparagine Synthase (Glutamine-Hydrolysing), EC 6.3.5.4
   L-aspartate + ATP + L-glutamine + H2O => AMP + L-asparagine + L-glutamate + H+ + Diphosphate  (cytosol)
   Genes: ERR1022360.contigs.RAST.CDS.2841 or ERR1022360.contigs.RAST.CDS.3220 or ERR1022360.contigs.RAST.CDS.2988
   Rhea 12231; KEGG R00578; MetaNetX MNXR96059

7. Aspartate Transaminase, EC 2.6.1.1
   2-Oxoglutarate + L-aspartate <=> L-glutamate + Oxaloacetate  (cytosol)
   Genes: ERR1022360.contigs.RAST.CDS.1229 or ERR1022360.contigs.RAST.CDS.246 or ERR1022360.contigs.RAST.CDS.2897 or ERR1022360.contigs.RAST.CDS.3501
   Rhea 21827; KEGG R00355; MetaNetX MNXR96079

8. asparagine synthetase, EC 6.3.1.1
   L-aspartate + ATP + Ammonium => AMP + L-asparagine + H+ + Diphosphate  (cytosol)
   Genes: ERR1022360.contigs.RAST.CDS.336
   MetaNetX MNXR81756

Subsystem: Alanine and aspartate metabolism